Lipoprotein biosynthesis (diacylglyceryl transfer) in Kaistia soli DSM 19436

Class: Protein modification. Proteins placed by automatic annotation (unreviewed entries).

Member: phosphatidylglycerol--prolipoprotein diacylglyceryl transferase (EC 2.5.1.145). Genes: lgt (SAMN02745157_1753, A0A1M4Z961)
  L-cysteinyl-[prolipoprotein] + a 1,2-diacyl-sn-glycero-3-phospho-(1'-sn-glycerol) = an S-1,2-diacyl-sn-glyceryl-L-cysteinyl-[prolipoprotein] + sn-glycerol 1-phosphate + H(+) [RHEA:56712]
